Amino sugar and nucleotide sugar metabolism - Mycovorax composti
KEGG pathway cbam00520
Organism: Mycovorax composti (Prokaryotes > Bacteria > Bacteroidota > Mycovorax)
Genes are placed on KEGG's reference pathway by orthology. The organism may not use every step.
Only part of this genome's gene assignments is listed here.
Class: Metabolism > Glycan biosynthesis and metabolism

[UDP-Glc biosynthesis, Glc => UDP-Glc (module M00549, partly present)]
1) alpha-D-Glucose => alpha-D-Glucose 6-phosphate. ATP + alpha-D-Glucose <=> ADP + alpha-D-Glucose 6-phosphate (R01786, EC 2.7.1.2). Catalysed by glucokinase: glcK (PIECOFPK_01670).
2) alpha-D-Glucose 6-phosphate <=> D-Glucose 1-phosphate. D-Glucose 1-phosphate <=> alpha-D-Glucose 6-phosphate (R00959, EC 5.4.2.2). Catalysed by phosphoglucomutase: pgcA (PIECOFPK_01373).
3) D-Glucose 1-phosphate <=> UDP-glucose. Reaction R00289.

[GDP-Man biosynthesis, Man => GDP-Man (module M01015, partly present)]
1) D-Mannose => D-Mannose 6-phosphate. Reaction R01326.
2) D-Mannose 6-phosphate <=> D-Mannose 1-phosphate (R01818, EC 5.4.2.8). Catalysed by phosphomannomutase: algC (PIECOFPK_00268).
3) D-Mannose 1-phosphate <=> GDP-mannose. GTP + D-Mannose 1-phosphate <=> Diphosphate + GDP-mannose (R00885, EC 2.7.7.13). Catalysed by mannose-1-phosphate guanylyltransferase: algA (PIECOFPK_00526).

[Further reactions]
* D-Fructose 6-phosphate => D-Glucosamine 6-phosphate. L-Glutamine + D-Fructose 6-phosphate <=> L-Glutamate + D-Glucosamine 6-phosphate (R00768, EC 2.6.1.16). Catalysed by glutamine---fructose-6-phosphate transaminase (isomerizing): glmS (PIECOFPK_01626).
* UDP-N-acetyl-alpha-D-glucosamine => UDP-N-acetyl-3-(1-carboxyvinyl)-D-glucosamine. Phosphoenolpyruvate + UDP-N-acetyl-alpha-D-glucosamine <=> UDP-N-acetyl-3-(1-carboxyvinyl)-D-glucosamine + Orthophosphate (R00660, EC 2.5.1.7). Catalysed by UDP-N-acetylglucosamine 1-carboxyvinyltransferase: murA (PIECOFPK_00482).
* UDP-glucose => UDP-glucuronate. UDP-glucose + H2O + 2 NAD+ <=> UDP-glucuronate + 2 NADH + 2 H+ (R00286, EC 1.1.1.22). Catalysed by UDPglucose 6-dehydrogenase: rkpK (PIECOFPK_00783).
* alpha-D-Galactose => alpha-D-Galactose 1-phosphate. ATP + alpha-D-Galactose <=> ADP + alpha-D-Galactose 1-phosphate (R01092, EC 2.7.1.6). Catalysed by galactokinase: galK (PIECOFPK_02753).
* UDP-glucose <=> UDP-alpha-D-galactose (R00291, EC 5.1.3.2). Catalysed by UDP-glucose 4-epimerase: lnpD (PIECOFPK_00680).
* D-Glucosamine 6-phosphate => D-Fructose 6-phosphate. D-Glucosamine 6-phosphate + H2O <=> D-Fructose 6-phosphate + Ammonia (R00765, EC 3.5.99.6). Catalysed by glucosamine-6-phosphate deaminase: nagB_1 (PIECOFPK_02071), nagB_2 (PIECOFPK_02099).
* UDP-N-acetyl-alpha-D-glucosamine <=> UDP-N-acetyl-D-galactosamine (R00418, EC 5.1.3.7). Catalysed by UDP-N-acetylglucosamine/UDP-N-acetyl-alpha-D-glucosaminouronate 4-epimerase: wbgU (PIECOFPK_01664).
* N-Acetyl-D-glucosamine <=> N-Acetyl-D-mannosamine (R01207, EC 5.1.3.8). Catalysed by N-acylglucosamine 2-epimerase: bfce (PIECOFPK_02078).
* alpha-D-Glucose 6-phosphate <=> beta-D-Fructose 6-phosphate (R02740, EC 5.3.1.9). Catalysed by glucose-6-phosphate isomerase: pgi (PIECOFPK_01333).
* alpha-D-Glucose 6-phosphate <=> D-Fructose 6-phosphate (R13199, EC 5.3.1.9). Catalysed by glucose-6-phosphate isomerase: pgi.
* D-Glucose 1-phosphate <=> ADP-glucose. ATP + D-Glucose 1-phosphate <=> Diphosphate + ADP-glucose (R00948, EC 2.7.7.27). Catalysed by glucose-1-phosphate adenylyltransferase: glgC (PIECOFPK_01673).
* D-Glucose 1-phosphate => dTDP-glucose. dTTP + D-Glucose 1-phosphate <=> Diphosphate + dTDP-glucose (R02328, EC 2.7.7.24). Catalysed by glucose-1-phosphate thymidylyltransferase: rmlA (PIECOFPK_00782), glmU_2 (PIECOFPK_02423).
